# Lysosome - Amycolatopsis mediterranei S699
KEGG pathway amn04142
Organism: Amycolatopsis mediterranei S699 (Prokaryotes > Bacteria > Actinomycetota > Amycolatopsis)
Projected from a reference pathway through KEGG orthologs, so not all of it need apply to this organism.
Class: Cellular Processes > Transport and catabolism

## Genes
RAM_01630: hypothetical protein [K24915]
RAM_17455: hypothetical protein [K24915]
RAM_43025: glucosylceramidase [K01201; EC 3.2.1.45]
RAM_07780: alpha-L-fucosidase [K01206; EC 3.2.1.51]
RAM_15730: alpha-L-fucosidase [K01206; EC 3.2.1.51]
RAM_16740: alpha-L-fucosidase [K01206; EC 3.2.1.51]
RAM_26630: alpha-L-fucosidase [K01206; EC 3.2.1.51]
RAM_16855: beta-N-acetylhexosaminidase [K12373; EC 3.2.1.52]
RAM_25800: beta-N-acetylhexosaminidase [K12373; EC 3.2.1.52]
RAM_31120: beta-N-acetylhexosaminidase [K12373; EC 3.2.1.52]
RAM_34245: beta-N-acetylhexosaminidase [K12373; EC 3.2.1.52]
RAM_42445: beta-N-acetylhexosaminidase [K12373; EC 3.2.1.52]
RAM_19070: beta-mannosidase [K01192; EC 3.2.1.25]
RAM_21175: neuraminidase [K01186; EC 3.2.1.18]
